phaeogem Chrysoparadoxa australica: Reactions with no subsystem (part 12 of 13)
Organism: Chrysoparadoxa australica
1429 reactions and 3883 genes.

- creatinine phosphate + H2O => creatinine + phosphate in the cytosol. RXN-22063, no gene assigned.
- arachidonoyl-CoA + L-carnitine => O-arachidonyl-L-carnitine + coenzyme A in the cytosol. RXN-22185, encoded by (C_australica_Contig_592_3_17) or (C_australica_Contig_623_2_4).
- hydrosulfide <=> S2- + H+ in the cytosol. RXN-22287, no gene assigned.
- arsenite <=> arsenite2- + H+ in the cytosol. RXN-22316, no gene assigned.
- arsenite2- <=> arsenite3- + H+ in the cytosol. RXN-22317, no gene assigned.
- antimonous acid <=> antimonite + 3 H+ in the cytosol. RXN-22328, no gene assigned.
- methylarsonic acid <=> methylarsonate + H+ in the cytosol. RXN-22348, no gene assigned.
- dimethylarsinic acid <=> cacodylate + H+ in the cytosol. RXN-22349, no gene assigned.
- ATP [cytosol] + a penicillin [cytosol] + H2O [cytosol] => ADP [cytosol] + a penicillin [extracellular] + phosphate [cytosol] + H+ [cytosol]. RXN-22383, encoded by (C_australica_Contig_238_5_30 and C_australica_Contig_629_2_5) or (C_australica_Contig_1323_1_2) or (C_australica_Contig_54_24_5).
- ATP [cytosol] + a macrolide antibiotic [cytosol] + H2O [cytosol] => ADP [cytosol] + a macrolide antibiotic [extracellular] + phosphate [cytosol] + H+ [cytosol]. RXN-22384, encoded by (C_australica_Contig_238_5_30 and C_australica_Contig_629_2_5) or (C_australica_Contig_1323_1_2) or (C_australica_Contig_54_24_5).
- dihydrogen phosphate <=> phosphate + H+ in the cytosol. RXN-22388, no gene assigned.
- ATP [cytosol] + antimonous acid [cytosol] + H2O [cytosol] => ADP [cytosol] + phosphate [cytosol] + antimonous acid [extracellular] + H+ [cytosol]. RXN-22389, encoded by (C_australica_Contig_1051_1_7) or (C_australica_Contig_67_14_1) or (C_australica_Contig_1713_5_1).
- arsenous acid + sulfur(0) => sulfanylarsonate + 2 H+ in the cytosol. RXN-22402, no gene assigned.
- H2O + sulfanylarsonate => arsenate + hydrogen sulfide in the cytosol. RXN-22407, no gene assigned.
- 3'-sialyllactose + H2O => lactose + N-acetylneuraminate in the cytosol. RXN-22452, encoded by C_australica_Contig_3438_1_1.
- lactose <=> epilactose in the cytosol. RXN-15709, encoded by C_australica_Contig_96_5_1.
- (2S)-2-amino-4-pentenoate + H2O + dioxygen => 2-oxopent-4-enoate + ammonium + hydrogen peroxide in the cytosol. RXN-22500, encoded by C_australica_Contig_965_9_1.
- hydroxyacetone + NADPH + H+ => (S)-propane-1,2-diol + NADP+ in the cytosol. RXN-22516, encoded by C_australica_Contig_1025_2_2.
- (S)-lactate + H+ => (S)-lactic acid in the cytosol. RXN-22605, no gene assigned.
- UDP-N-acetyl-α-D-muramoyl-L-alanyl-γ-D-glutamyl-meso-2,6-diaminopimelate + D-alanyl-D-lactate + ATP => UDP-N-acetyl-α-D-muramoyl-L-alanyl-γ-D-glutamyl-meso-2,6-diaminopimeloyl-D-alanyl-D-lactate + ADP + phosphate + H+ in the cytosol. RXN-22608, encoded by (C_australica_Contig_4593_1_1 and C_australica_Contig_3067_1_1) or (C_australica_Contig_1875_1_1) or (C_australica_Contig_11533_1_1).
- UDP-N-acetyl-α-D-muramoyl-L-alanyl-γ-D-glutamyl-meso-2,6-diaminopimeloyl-D-alanyl-D-lactate + di-trans,octa-cis-undecaprenyl phosphate => UMP + Und-PP-Mur2Ac-L-Ala-γ-D-Glu-DAP-D-Ala-D-Lac in the cytosol. RXN-22610, encoded by (C_australica_Contig_383_6_2) or (C_australica_Contig_1875_2_1) or (C_australica_Contig_184_3_2).
- Und-PP-Mur2Ac-L-Ala-γ-D-Glu-DAP-D-Ala-D-Lac + UDP-N-acetyl-α-D-glucosamine => β-D-GlcNAc-(1→4)-Mur2Ac(oyl-L-Ala-γ-D-Glu-DAP-D-Ala-D-Lac)-PP-Und + UDP + H+ in the cytosol. RXN-22611, encoded by (C_australica_Contig_7653_1_1) or (C_australica_Contig_20572_1_1).
- β-D-GlcNAc-(1→4)-Mur2Ac(oyl-L-Ala-γ-D-Glu-DAP-D-Ala-D-Lac)-PP-Und + H2O => ditrans,octacis-undecaprenyldiphospho-N-acetyl-(N-acetylglucosaminyl)muramate + L-alanyl-γ-D-glutamyl-meso-2,6-diaminopimeloyl-D-alanyl-D-lactate + H+ in the cytosol. RXN-22613, encoded by (C_australica_Contig_2435_2_1) or (C_australica_Contig_15746_1_1) or (C_australica_Contig_17633_1_1) or (C_australica_Contig_21417_1_1) or (C_australica_Contig_7972_1_1).
- a peptidoglycan (L. plantarum) + H2O => a peptidoglycan with N-acetyl-β-D-glucosamine at the reducing end (L. plantarum) + a peptidoglycan with N-acetylmuramoyl-pentadepsipeptide at the non-reducing end (L. plantarum) in the cytosol. RXN-22612, encoded by C_australica_Contig_1020_4_1.
- UDP-N-acetyl-α-D-glucosamine + a lipid I => a lipid II + UDP + H+ in the cytosol. UDP-N-acetyl-D-glucosamine:N-acetylmuramoyl-pentapeptide-diphosphoundecaprenol 4-beta-N-acetylglucosaminlytransferase, encoded by (C_australica_Contig_7653_1_1) or (C_australica_Contig_20572_1_1).
- a lipid II + H2O => ditrans,octacis-undecaprenyldiphospho-N-acetyl-(N-acetylglucosaminyl)muramate + a peptidoglycan pentapeptide in the cytosol. N-acetylmuramic acid L-alanine amidase, encoded by (C_australica_Contig_2435_2_1) or (C_australica_Contig_15746_1_1) or (C_australica_Contig_17633_1_1) or (C_australica_Contig_21417_1_1) or (C_australica_Contig_7972_1_1).
- a peptidoglycan + a lipid II => a peptidoglycan + di-trans,octa-cis-undecaprenyl diphosphate in the cytosol. RXN-14712, encoded by (C_australica_Contig_2711_1_1 and C_australica_Contig_5849_1_1) or (C_australica_Contig_17909_1_1) or (C_australica_Contig_8540_1_1) or (C_australica_Contig_8570_1_1) or (C_australica_Contig_2435_1_1) or (C_australica_Contig_14524_1_1) or (C_australica_Contig_2183_2_1) or (C_australica_Contig_17096_1_1) or (C_australica_Contig_5678_3_1) or (C_australica_Contig_14842_1_1) or (C_australica_Contig_2457_1_1) or (C_australica_Contig_3201_1_1).
- a peptidoglycan + H2O => a peptidoglycan with N-acetylmuramoyl-pentapeptide at the reducing end + a peptidoglycan with N-acetyl-β-D-glucosamine at the non-reducing end in the cytosol. 1,4-N-acetylmuramidase, encoded by C_australica_Contig_16949_1_1.
- a peptidoglycan + H2O => a deacetylated peptidoglycan + acetate in the cytosol. BC1960, encoded by (C_australica_Contig_6576_2_1) or (C_australica_Contig_7572_1_1) or (C_australica_Contig_18268_1_1).
- a peptidoglycan + H2O => a peptidoglycan with N-acetyl-β-D-glucosamine at the reducing end + a peptidoglycan with N-acetylmuramoyl-pentapeptide at the non-reducing end in the cytosol. RXN-22591, encoded by C_australica_Contig_1020_4_1.
- a nascent peptidoglycan with (L-alanyl-γ-D-glutamyl-L-lysyl-D-alanyl-D-alanine) pentapeptide + Und-PP-β-D-GlcNAc-(1->4)-MurNAc-L-Ala-γ-D-Glu-L-Lys-D-Ala-D-Ala <=> di-trans,octa-cis-undecaprenyl diphosphate + a nascent peptidoglycan with (L-alanyl-γ-D-glutamyl-L-lysyl-D-alanyl-D-alanine) pentapeptide in the cytosol. RXN-15521, encoded by (C_australica_Contig_2711_1_1 and C_australica_Contig_5849_1_1) or (C_australica_Contig_17909_1_1) or (C_australica_Contig_8570_1_1) or (C_australica_Contig_8540_1_1) or (C_australica_Contig_2435_1_1) or (C_australica_Contig_14524_1_1) or (C_australica_Contig_2183_2_1) or (C_australica_Contig_5678_3_1) or (C_australica_Contig_2457_1_1) or (C_australica_Contig_3201_1_1) or (C_australica_Contig_14842_1_1) or (C_australica_Contig_17096_1_1).
- folate + NADPH + H+ => 7,8-dihydrofolate monoglutamate + NADP+ in the cytosol. Dihydrofolate:NADP+ oxidoreductase, encoded by (C_australica_Contig_1029_2_1) or (C_australica_Contig_16273_1_1 and C_australica_Contig_690_7_2 and C_australica_Contig_9172_1_1 and C_australica_Contig_18608_1_1) or (C_australica_Contig_113_6_1) or (C_australica_Contig_690_7_2) or (C_australica_Contig_11604_1_1 and C_australica_Contig_15299_2_1 and C_australica_Contig_9172_2_1) or (C_australica_Contig_3197_3_1 and C_australica_Contig_11604_1_1 and C_australica_Contig_15299_2_1 and C_australica_Contig_9172_2_1) or (C_australica_Contig_16273_1_1 and C_australica_Contig_9172_1_1 and C_australica_Contig_18608_1_1).
- NADPH + H+ + 7,8-dihydrofolate monoglutamate => 5,6,7,8-tetrahydrofolate + NADP+ in the cytosol. 5,6,7,8-Tetrahydrofolate:NADP+ oxidoreductase, encoded by (C_australica_Contig_1029_2_1) or (C_australica_Contig_113_6_1) or (C_australica_Contig_690_7_2) or (C_australica_Contig_11604_1_1 and C_australica_Contig_15299_2_1 and C_australica_Contig_9172_2_1) or (C_australica_Contig_16273_1_1 and C_australica_Contig_690_7_2 and C_australica_Contig_9172_1_1 and C_australica_Contig_18608_1_1) or (C_australica_Contig_3197_3_1 and C_australica_Contig_11604_1_1 and C_australica_Contig_15299_2_1 and C_australica_Contig_9172_2_1) or (C_australica_Contig_16273_1_1 and C_australica_Contig_9172_1_1 and C_australica_Contig_18608_1_1).
- D-erythrose 4-phosphate <=> D-threose 4-phosphate in the cytosol. RXN-22715, encoded by (C_australica_Contig_489_16_1) or (C_australica_Contig_11_20_1) or (C_australica_Contig_17192_1_1) or (C_australica_Contig_4756_2_1 and C_australica_Contig_11_20_1) or (C_australica_Contig_10522_1_1).
- L-Arabinofuranose <=> L-ribulofuranose in the cytosol. RXN-22739, encoded by C_australica_Contig_20666_1_1 and C_australica_Contig_21708_1_1 and C_australica_Contig_16059_1_1.
- L-ribulofuranose <=> β-L-ribofuranse in the cytosol. RXN-22740, encoded by C_australica_Contig_20666_1_1 and C_australica_Contig_21708_1_1 and C_australica_Contig_16059_1_1.
- 6-deoxo-28-norcathasterone + dioxygen + a reduced [NADPH-hemoprotein reductase] => 6-deoxo-28-norteasterone + H2O + an oxidized [NADPH-hemoprotein reductase] in the cytosol. RXN-22860, encoded by (C_australica_Contig_295_2_1) or (C_australica_Contig_2833_1_1).
- 28-norcathasterone + dioxygen + a reduced [NADPH-hemoprotein reductase] => 28-norteasterone + H2O + an oxidized [NADPH-hemoprotein reductase] in the cytosol. RXN-22865, encoded by (C_australica_Contig_295_2_1) or (C_australica_Contig_2833_1_1).
- β-D-glucosyl-N-hexadecanoylsphingosine + H2O => N-hexadecanoylsphingosine + D-glucopyranose in the cytosol. RXN-22895, encoded by (C_australica_Contig_190_5_4) or (C_australica_Contig_696_2_13).
- β-D-glucosyl-(1↔1')-N-hexadecanoylsphinganine + H2O => N-(hexadecanoyl)-sphinganine + Galactose in the cytosol. RXN-22897, encoded by (C_australica_Contig_190_5_4) or (C_australica_Contig_696_2_13).
- S-adenosyl-L-methionine + a pseudouridine in rRNA => S-adenosyl-L-homocysteine + an N1-methyl-pseudouridine in rRNA + H+ in the cytosol. RXN-22909, encoded by C_australica_Contig_833_7_1.
- 2-dehydropantoate + NADH + H+ => (S)-pantoate + NAD+ in the cytosol. 2-dehydropantoate 2-reductase, encoded by (C_australica_Contig_21_11_1) or (C_australica_Contig_49_20_6) or (C_australica_Contig_1489_2_2) or (C_australica_Contig_14797_1_1) or (C_australica_Contig_21075_1_1) or (C_australica_Contig_6134_1_1).
- H2O + S-geranylgeranyl-L-cysteine + dioxygen => geranylgeranal + L-cysteine + hydrogen peroxide in the cytosol. RXN-22920, encoded by C_australica_Contig_2070_1_1.
- geranylgeranyl diphosphate + a protein that ends with a CaaL sequence => a geranylgeranylated protein that ends with a CaaL sequence + diphosphate in the cytosol. Rab geranylgeranyltransferase, encoded by (C_australica_Contig_438_1_4) or (C_australica_Contig_365_2_1) or (C_australica_Contig_434_6_1).
- UDP-α-D-glucose + NADPH + H+ => UDP-β-L-rhamnose + NADP+ + H2O in the cytosol. UDP-L-rhamnose synthase, encoded by (C_australica_Contig_732_3_1) or (C_australica_Contig_805_4_1).
- 4a-hydroxy-L-erythro-5,6,7,8-tetrahydrobiopterin => (6R)-L-erythro-6,7-dihydrobiopterin + H2O in the cytosol. (6R)-6-(L-erythro-1,2-dihydroxypropyl)-5,6,7,8-tetrahydro-4a-hydroxypterin hydro-lyase [(6R)-6-(L-erythro-1,2-dihydroxypropyl)-7,8-dihydro-6H-pterin-forming], encoded by (C_australica_Contig_230_27_1) or (C_australica_Contig_4363_2_1).
- (6R)-L-erythro-6,7-dihydrobiopterin => L-erythro-7,8-dihydrobiopterin in the cytosol. RXN-21000, no gene assigned.
- S-(2-hydroxyacyl)glutathione + H2O => glutathione + a 2-hydroxy carboxylate + H+ in the cytosol. RXN-7919, encoded by (C_australica_Contig_939_6_1) or (C_australica_Contig_3909_1_1 and C_australica_Contig_18280_1_1) or (C_australica_Contig_7112_1_1) or (C_australica_Contig_4982_2_1) or (C_australica_Contig_6436_2_1) or (C_australica_Contig_3909_1_1) or (C_australica_Contig_21998_1_1) or (C_australica_Contig_11722_1_1) or (C_australica_Contig_14931_1_1) or (C_australica_Contig_5070_2_1).
- taurochenodeoxycholate + a reduced [NADPH-hemoprotein reductase] + dioxygen => taurohyocholate + an oxidized [NADPH-hemoprotein reductase] + H2O in the cytosol. taurochenodeoxycholate,NADPH:oxygen, encoded by C_australica_Contig_6793_1_1.
- lithocholate + a reduced [NADPH-hemoprotein reductase] + dioxygen => hyodeoxycholate + an oxidized [NADPH-hemoprotein reductase] + H2O in the cytosol. lithocholate,NADPH:oxygen oxidoreductase(6alpha-hydroxylating), encoded by C_australica_Contig_6793_1_1.
- histidinol + 2 NAD+ + H2O => L-histidine + 2 NADH + 3 H+ in the cytosol. L-Histidinol:NAD+ oxidoreductase, encoded by (C_australica_Contig_10655_1_1) or (C_australica_Contig_7718_1_1) or (C_australica_Contig_463_7_2 and C_australica_Contig_7724_1_1 and C_australica_Contig_10655_1_1 and C_australica_Contig_7718_1_1) or (C_australica_Contig_348_4_1) or (C_australica_Contig_143_18_1).
- a quaternary ammonium compound [extracellular] + H2O [cytosol] + ATP [cytosol] => a quaternary ammonium compound [cytosol] + phosphate [cytosol] + ADP [cytosol] + H+ [cytosol]. ATP phosphohydrolase (quaternary-amine-importing), encoded by C_australica_Contig_21089_1_1 and C_australica_Contig_2803_2_1.
- meso-tartrate + NAD+ <=> H+ + 2-hydroxy-3-oxosuccinate + NADH in the cytosol. meso-Tartaric acid:NAD+ oxidoreductase, encoded by C_australica_Contig_9889_1_1.
- NAD+ + L-tartrate <=> H+ + NADH + 2-hydroxy-3-oxosuccinate in the cytosol. tartrate dehydrogenase, encoded by C_australica_Contig_9889_1_1.
- N-ethylglycine + H2O + dioxygen + H+ => glyoxylate + ethylamine + hydrogen peroxide in the cytosol. N-ethylglycine:oxygen oxidoreductase (deaminating), encoded by (C_australica_Contig_14950_1_1 and C_australica_Contig_15091_1_1) or (C_australica_Contig_6738_1_1) or (C_australica_Contig_1202_3_2) or (C_australica_Contig_13907_1_1) or (C_australica_Contig_19204_1_1).
- S-adenosyl-L-methionine + cobalt-precorrin-2 => S-adenosyl-L-homocysteine + cobalt-precorrin-3 in the cytosol. S-adenosyl-L-methionine:cobalt-factor-II C20-methyltransferase, encoded by C_australica_Contig_1973_2_1.
- (6R)-6-pyruvoyl-5,6,7,8-tetrahydropterin + 2 NADPH + 2 H+ => (6R)-L-erythro-5,6,7,8-tetrahydrobiopterin + 2 NADP+ in the cytosol. rxn11742, encoded by C_australica_Contig_19_28_1.
- an α-limit dextrin <=> a α-limit dextrin with short branches in the cytosol. (1->4)-alpha-D-glucan:(1->4)-alpha-D-glucan 4-alpha-D-glycosyltransferase, encoded by (C_australica_Contig_103_4_1) or (C_australica_Contig_5158_1_1) or (C_australica_Contig_4123_1_1).
- a α-limit dextrin with short branches + H2O => a debranched α-limit dextrin + D-glucopyranose in the cytosol. amylo-1,6-glucosidase, encoded by C_australica_Contig_103_4_1.
- arachidoyl-CoA + dodecan-1-ol <=> dodecyl icosanoate + coenzyme A in the cytosol. 1-dodecanol-O-arachinoyltransferase, encoded by C_australica_Contig_26_3_1.
- a 4-isopropenyl-7-methyloxepan-2-one + H2O => a 6-hydroxy-3-isopropenylheptanoate + H+ in the cytosol. MLH, encoded by (C_australica_Contig_7380_1_1 and C_australica_Contig_15942_1_1) or (C_australica_Contig_7642_1_1) or (C_australica_Contig_12736_1_1) or (C_australica_Contig_532_2_1).
- a 6-isopropenyl-3-methyloxepan-2-one + H2O => a 6-hydroxy-5-isopropenyl-2-methylhexanoate + H+ in the cytosol. RXN-9443, encoded by (C_australica_Contig_7380_1_1 and C_australica_Contig_15942_1_1) or (C_australica_Contig_7642_1_1) or (C_australica_Contig_12736_1_1) or (C_australica_Contig_532_2_1).
- a primary amine + H2O + dioxygen + H+ => an aldehyde + ammonium + hydrogen peroxide in the cytosol. CAO (ambiguous), encoded by (C_australica_Contig_90_1_1) or (C_australica_Contig_1015_11_2) or (C_australica_Contig_938_8_2) or (C_australica_Contig_885_1_2) or (C_australica_Contig_1158_3_2 and C_australica_Contig_1843_2_1).
- dimethyl sulfide + dioxygen + NADPH + H+ => dimethyl sulfoxide + H2O + NADP+ in the cytosol. dimethylsulfide hydroxylase, encoded by C_australica_Contig_16250_1_1.
- 3-hydroxy-cis,cis-muconate <=> 2-maleylacetate in the cytosol. rxn02746, no gene assigned.
- a 7-isopropyl-4-methyloxepan-2-one + H2O => a 6-hydroxy-3,7-dimethyloctanoate + H+ in the cytosol. MLH, encoded by (C_australica_Contig_7380_1_1 and C_australica_Contig_15942_1_1) or (C_australica_Contig_7642_1_1) or (C_australica_Contig_12736_1_1) or (C_australica_Contig_532_2_1).
- [glycine cleavage system lipoyl-carrier protein]-L-lysine + ATP + (R)-lipoate => AMP + diphosphate + a [glycine-cleavage complex H protein] N6-[(R)-lipoyl]-L-lysine + H+ in the cytosol. lipoate--GcvH protein ligase, encoded by (C_australica_Contig_646_3_1 and C_australica_Contig_62_29_1) or (C_australica_Contig_1192_7_2) or (C_australica_Contig_2563_2_1) or (C_australica_Contig_115_17_1) or (C_australica_Contig_449_4_1) or (C_australica_Contig_4388_1_1) or (C_australica_Contig_21900_1_1) or (C_australica_Contig_5752_1_1) or (C_australica_Contig_17524_1_1).
- S-adenosyl-L-methionine + a [ribosomal protein L3]-L-glutamine => a [ribosomal protein L3]-N5-methyl-L-glutamine + S-adenosyl-L-homocysteine + H+ in the cytosol. RXN0-1241, encoded by (C_australica_Contig_7607_1_1) or (C_australica_Contig_19826_1_1).
- a uridine in tRNA + NADPH + H+ => a 5,6-dihydrouridine in tRNA + NADP+ in the cytosol. dihydrouridine synthase, encoded by (C_australica_Contig_2198_1_1) or (C_australica_Contig_1214_4_3) or (C_australica_Contig_1748_2_1 and C_australica_Contig_9969_1_1) or (C_australica_Contig_872_4_5) or (C_australica_Contig_45_11_2) or (C_australica_Contig_624_3_1).
- ADP-D-ribose + H2O => AMP + D-ribofuranose 5-phosphate + 2 H+ in the cytosol. ADPribose ribophosphohydrolase, encoded by (C_australica_Contig_1031_2_1) or (C_australica_Contig_324_11_1) or (C_australica_Contig_1876_1_1) or (C_australica_Contig_138_9_1) or (C_australica_Contig_37_1_1) or (C_australica_Contig_280_1_1) or (C_australica_Contig_2303_1_1).
- a 5-[(methylamino)methyl]-2-thiouridine34 in tRNA + selenophosphate + geranyl diphosphate + H2O => (2E)-3,7-dimethylocta-2,6-diene-1-thiol + a 5-methylaminomethyl-2-selenouridine34 in tRNA + diphosphate + phosphate in the cytosol. RXN0-2281, encoded by C_australica_Contig_8911_1_1.
- S-adenosyl-L-methionine + trans-aconitate => (E)-3-(methoxycarbonyl)pent-2-enedioate + S-adenosyl-L-homocysteine in the cytosol. S-adenosyl-L-methionine:(E)-prop-1-ene-1,2,3-tricarboxylate, encoded by C_australica_Contig_5738_1_1.
- a double stranded DNA + H2O => a 5'-phosphooligonucleotide in the cytosol. E. coli exonuclease V, encoded by (C_australica_Contig_10233_1_1) or (C_australica_Contig_9021_1_1) or (C_australica_Contig_9096_1_1) or (C_australica_Contig_18421_1_1).
- DNA with adenine:7,8-dihydro-8-oxoguanine mismatch + H2O => a DNA containing an apurinic/apyrimidinic site + adenine in the cytosol. purine-specific mismatch base pair DNA N-glycosylase, encoded by (C_australica_Contig_41_7_7) or (C_australica_Contig_6554_1_1 and C_australica_Contig_18505_1_1 and C_australica_Contig_3582_1_1) or (C_australica_Contig_1388_3_1) or (C_australica_Contig_319_11_3).
- β-aspartyl dipeptide + H2O => L-aspartate + a proteinogenic amino acid in the cytosol. RXN0-3241, encoded by C_australica_Contig_21452_1_1.
- H2O + a supercoiled duplex DNA + ATP => ADP + phosphate + 2 a single stranded DNA in the cytosol. RXN0-4261, encoded by (C_australica_Contig_1173_1_1) or (C_australica_Contig_34_20_1) or (C_australica_Contig_13947_1_1) or (C_australica_Contig_588_1_1) or (C_australica_Contig_308_1_28) or (C_australica_Contig_50_9_1) or (C_australica_Contig_1612_1_1) or (C_australica_Contig_406_8_4) or (C_australica_Contig_113_3_1) or (C_australica_Contig_702_7_1) or (C_australica_Contig_816_1_6) or (C_australica_Contig_71_10_6) or (C_australica_Contig_899_2_21) or (C_australica_Contig_36_28_2) or (C_australica_Contig_174_13_2) or (C_australica_Contig_7374_1_1 and C_australica_Contig_828_1_4) or (C_australica_Contig_685_3_1) or (C_australica_Contig_99_13_1) or (C_australica_Contig_408_17_1) or (C_australica_Contig_161_4_1) or (C_australica_Contig_1566_3_1) or (C_australica_Contig_495_5_1) or (C_australica_Contig_404_5_1) or (C_australica_Contig_2755_2_1) or (C_australica_Contig_366_6_1) or (C_australica_Contig_295_1_2) or (C_australica_Contig_360_4_4) or (C_australica_Contig_15_17_1 and C_australica_Contig_655_10_1) or (C_australica_Contig_1233_4_1) or (C_australica_Contig_231_9_2) or (C_australica_Contig_1387_5_2) or (C_australica_Contig_104_9_1) or (C_australica_Contig_3273_1_1 and C_australica_Contig_5655_1_1 and C_australica_Contig_2420_1_1) or (C_australica_Contig_18_14_2) or (C_australica_Contig_251_12_1) or (C_australica_Contig_529_12_2) or (C_australica_Contig_9876_1_1 and C_australica_Contig_16604_1_1 and C_australica_Contig_19029_1_1 and C_australica_Contig_4493_1_1) or (C_australica_Contig_1038_7_1) or (C_australica_Contig_325_13_1 and C_australica_Contig_466_1_1 and C_australica_Contig_392_4_1) or (C_australica_Contig_15_16_1) or (C_australica_Contig_79_10_1) or (C_australica_Contig_901_1_2) or (C_australica_Contig_287_14_1) or (C_australica_Contig_1409_3_4) or (C_australica_Contig_759_5_1) or (C_australica_Contig_404_3_1 and C_australica_Contig_404_5_1) or (C_australica_Contig_24_8_1) or (C_australica_Contig_702_4_1 and C_australica_Contig_702_5_1 and C_australica_Contig_702_7_1 and C_australica_Contig_702_3_1) or (C_australica_Contig_14_23_1) or (C_australica_Contig_708_7_1) or (C_australica_Contig_1052_5_4) or (C_australica_Contig_218_9_1).
- NADH + H2O => AMP + reduced β-nicotinamide D-ribonucleotide + 2 H+ in the cytosol. RXN0-4401, encoded by C_australica_Contig_138_9_1.
- an aminopeptidase substrate + H2O => a peptide + a proteinogenic amino acid + 2 H+ in the cytosol. RXN0-5051, encoded by (C_australica_Contig_1470_1_2) or (C_australica_Contig_518_8_1) or (C_australica_Contig_716_3_4) or (C_australica_Contig_579_8_3) or (C_australica_Contig_1512_3_2) or (C_australica_Contig_601_1_12) or (C_australica_Contig_581_9_5) or (C_australica_Contig_159_16_3) or (C_australica_Contig_62_21_1) or (C_australica_Contig_442_7_3) or (C_australica_Contig_518_7_1 and C_australica_Contig_518_8_1) or (C_australica_Contig_211_8_1) or (C_australica_Contig_13342_1_1).
- N-ethylmaleimide + NADPH + H+ => N-ethylsuccinimide + NADP+ in the cytosol. RXN0-5101, encoded by C_australica_Contig_4590_1_1.
- an N3-methyladenine in DNA + H2O => a DNA containing an apurinic/apyrimidinic site + 3-methyladenine in the cytosol. 3-methyladenine DNA glycosylase I, encoded by (C_australica_Contig_670_9_1) or (C_australica_Contig_19614_1_1).
- Zn2+ [cytosol] + ATP [cytosol] + H2O [cytosol] => Zn2+ [extracellular] + ADP [cytosol] + phosphate [cytosol] + H+ [cytosol]. Zinc (Zn+2) ABC transporter, encoded by (C_australica_Contig_6087_1_1 and C_australica_Contig_8122_1_1) or (C_australica_Contig_6087_1_1 and C_australica_Contig_303_11_1 and C_australica_Contig_8122_1_1).
- DL-allothreonine => acetaldehyde + glycine in the cytosol. RXN0-5234, encoded by (C_australica_Contig_1217_3_1) or (C_australica_Contig_487_9_1) or (C_australica_Contig_210_5_1).
- H+ + ubiquinone-6 + NADH => ubiquinol-6 + NAD+ in the cytosol. NADH dehydrogenase, mitochondrial, encoded by (C_australica_Contig_896_1_16) or (C_australica_Contig_321_9_5) or (C_australica_Contig_123_6_1) or (C_australica_Contig_706_5_2).
- 2 GTP => cyclic di-3',5'-guanylate + 2 diphosphate in the cytosol. rxn07846, encoded by (C_australica_Contig_2499_1_1) or (C_australica_Contig_3357_1_1) or (C_australica_Contig_22119_1_1) or (C_australica_Contig_13235_1_1) or (C_australica_Contig_13498_1_1) or (C_australica_Contig_8514_1_1).
- cyclic di-3',5'-guanylate + H2O => 5'-phosphoguanylyl(3'→5')guanosine + H+ in the cytosol. cyclic bis(3->5')diguanylate 3-guanylylhydrolase, encoded by (C_australica_Contig_14376_1_1) or (C_australica_Contig_2170_1_1).
- GTP + H2O => H+ + GDP + phosphate in the cytosol. GTP phosphohydrolase (vesicle-releasing), encoded by (C_australica_Contig_22_5_6) or (C_australica_Contig_738_8_2) or (C_australica_Contig_915_4_2) or (C_australica_Contig_876_3_1) or (C_australica_Contig_3520_1_1) or (C_australica_Contig_547_9_2) or (C_australica_Contig_1323_2_1) or (C_australica_Contig_5927_2_1) or (C_australica_Contig_485_1_9) or (C_australica_Contig_2920_1_1 and C_australica_Contig_22_5_6 and C_australica_Contig_3520_1_1) or (C_australica_Contig_374_4_2) or (C_australica_Contig_14381_1_1).
- CTP + a 2,3,4-saturated 1,2-diacyl-sn-glycerol 3-phosphate + H+ => diphosphate + a CDP-2,3,4-saturated-diacylglycerol in the cytosol. phosphatidate cytidylyltransferase, encoded by (C_australica_Contig_86_22_1) or (C_australica_Contig_113_10_1) or (C_australica_Contig_164_3_2) or (C_australica_Contig_348_19_2) or (C_australica_Contig_7542_1_1) or (C_australica_Contig_1122_3_1) or (C_australica_Contig_4204_2_1) or (C_australica_Contig_86_22_1 and C_australica_Contig_164_3_2) or (C_australica_Contig_113_10_1 and C_australica_Contig_7542_1_1).
- a sulfurated + hydrogen cyanide => thiocyanate + H+ + an unsulfurated in the cytosol. RXN0-6359, encoded by (C_australica_Contig_66_4_1) or (C_australica_Contig_435_7_2) or (C_australica_Contig_1789_1_6) or (C_australica_Contig_938_5_2) or (C_australica_Contig_53_8_1) or (C_australica_Contig_53_6_1) or (C_australica_Contig_53_8_1 and C_australica_Contig_53_6_1) or (C_australica_Contig_5542_1_1 and C_australica_Contig_586_14_7) or (C_australica_Contig_8705_1_1 and C_australica_Contig_1852_1_1) or (C_australica_Contig_435_7_2 and C_australica_Contig_6649_1_1) or (C_australica_Contig_284_1_1).
- thiocyanate <=> isothiocyanate in the cytosol. RXN-18232, no gene assigned.
- 2-oxepin-2(3H)-ylideneacetyl-CoA + NADP+ + 2 H2O => 3-oxo-5,6-didehydrosuberyl-CoA + NADPH + 2 H+ in the cytosol. RXN0-6511, encoded by C_australica_Contig_1494_1_1.
- S-adenosyl-L-methionine + a guanine966 in 16S rRNA => S-adenosyl-L-homocysteine + an N2-methylguanine966 in 16S rRNA + H+ in the cytosol. 16S rRNA (guanine966-N2)-methyltransferase, encoded by C_australica_Contig_19085_1_1 and C_australica_Contig_15863_1_1.
- RNase E mRNA processing substrate + H2O => RNase E processing product mRNA + an mRNA fragment in the cytosol. RXN0-6521, encoded by (C_australica_Contig_5248_1_1) or (C_australica_Contig_1978_2_1) or (C_australica_Contig_22133_1_1) or (C_australica_Contig_1798_1_1).
- a 9S rRNA + 2 H2O => a 5S rRNA + 2 an rRNA fragment in the cytosol. RXN0-6522, encoded by (C_australica_Contig_5248_1_1) or (C_australica_Contig_1978_2_1) or (C_australica_Contig_22133_1_1) or (C_australica_Contig_1798_1_1).
- RNase G degradation substrate mRNA + H2O => 2 an mRNA fragment in the cytosol. RXN0-6523, encoded by (C_australica_Contig_5248_1_1) or (C_australica_Contig_1978_2_1) or (C_australica_Contig_22133_1_1) or (C_australica_Contig_1798_1_1).
- RNase II poly-A substrate mRNA + H2O => RNase II substrate with no poly-A tail + AMP in the cytosol. RXN0-6524, encoded by (C_australica_Contig_842_1_1 and C_australica_Contig_562_1_6) or (C_australica_Contig_18_19_2).
- mutated tRNA + H2O => a nucleoside 5'-monophosphate in the cytosol. RXN0-6525, encoded by (C_australica_Contig_842_1_1 and C_australica_Contig_562_1_6) or (C_australica_Contig_18_19_2).
- a 23S rRNA + H2O => 2 an rRNA fragment in the cytosol. RXN0-6526, encoded by C_australica_Contig_2354_2_1.
- S-adenosyl-L-methionine + a guanine1516 in 16S rRNA => an N2-methylguanine1516 in 16S rRNA + S-adenosyl-L-homocysteine + H+ in the cytosol. 16S rRNA (guanine1516-N2)-methyltransferase, encoded by (C_australica_Contig_571_1_2) or (C_australica_Contig_13003_1_1).
- S-adenosyl-L-methionine + a guanine2069 in 23S rRNA => an N7-methylguanine2069 in 23S rRNA + S-adenosyl-L-homocysteine in the cytosol. RXN0-6950, encoded by (C_australica_Contig_12150_1_1) or (C_australica_Contig_5181_1_1) or (C_australica_Contig_2957_1_1).
- a phosphatidylethanolamine + H2O => a 1-lysophosphatidylethanolamine + a fatty acid + H+ in the cytosol. phospholipase A1, encoded by (C_australica_Contig_320_2_1) or (C_australica_Contig_766_9_2) or (C_australica_Contig_135_5_4) or (C_australica_Contig_50_17_1) or (C_australica_Contig_1569_1_2).
- a 1-lysophosphatidylethanolamine + H2O => a carboxylate + sn-glycero-3-phosphoethanolamine + H+ in the cytosol. RXN-19311, encoded by (C_australica_Contig_223_8_1) or (C_australica_Contig_228_8_1) or (C_australica_Contig_701_8_1) or (C_australica_Contig_14117_2_1) or (C_australica_Contig_514_1_2) or (C_australica_Contig_3295_2_1) or (C_australica_Contig_1101_2_10) or (C_australica_Contig_2303_4_1) or (C_australica_Contig_40_8_2) or (C_australica_Contig_15929_1_1).
- 1-butanesulfonate + dioxygen + FMNH2 => 1-butanal + sulfite + H2O + FMN + 2 H+ in the cytosol. FMN-dependent monooxygenase (taurine), encoded by C_australica_Contig_8013_1_1.
- norfuraneol + 1-butanal => (2E)-2-butylidene-4-hydroxy-5-methyl-3(2H)-furanone + H2O in the cytosol. RXN-9562, no gene assigned.
- UDP-N-acetyl-α-D-muramate + L-alanyl-γ-D-glutamyl-meso-2,6-diaminopimeloyl-D-alanine + ATP => UDP-N-acetylmuramoyl-L-alanyl-γ-D-glutamyl-meso-2,6-diaminopimeloyl-D-alanine + ADP + phosphate + H+ in the cytosol. RXN0-7022, encoded by (C_australica_Contig_16354_1_1) or (C_australica_Contig_12105_2_1) or (C_australica_Contig_21762_1_1).
- CTP + 2 hydroxyl radical => 5-hydroxy-CTP + H2O in the cytosol. RXN0-7080, no gene assigned.
- α-L-fucopyranosyl-(1→3)-N-acetyl-D-glucosamine + H2O => L-fucopyranose + N-Acetyl-D-glucosamine in the cytosol. RXN197R-54, encoded by (C_australica_Contig_6321_1_1 and C_australica_Contig_385_10_4) or (C_australica_Contig_9248_1_1) or (C_australica_Contig_3372_1_1) or (C_australica_Contig_18173_1_1) or (C_australica_Contig_5502_1_1) or (C_australica_Contig_997_1_1) or (C_australica_Contig_18134_1_1).
- UDP-α-D-galactose + N-Acetyl-D-glucosamine => β-D-galactosyl-(1→4)-N-acetyl-D-glucosamine + UDP + H+ in the cytosol. Gal-T, encoded by C_australica_Contig_1115_3_1.
- N-Acetyl-D-glucosamine + ATP => N-acetyl-α-D-glucosamine 1-phosphate + ADP + H+ in the cytosol. 5-keto-D-fructose reductase (NADP+), encoded by (C_australica_Contig_5972_1_1) or (C_australica_Contig_9984_1_1) or (C_australica_Contig_4260_1_1).
- ethylene glycol + 2 an oxidized cytochrome c550 => glycolaldehyde + 2 H+ + 2 a reduced cytochrome c550 in the cytosol. RXN1G01-41, encoded by (C_australica_Contig_11438_1_1 and C_australica_Contig_4368_2_1) or (C_australica_Contig_5397_1_1) or (C_australica_Contig_4794_1_1).
- butan-1-ol + 2 an oxidized cytochrome c550 => 1-butanal + 2 a reduced cytochrome c550 + 2 H+ in the cytosol. RXN1G01-42, encoded by (C_australica_Contig_11438_1_1 and C_australica_Contig_4368_2_1) or (C_australica_Contig_5397_1_1) or (C_australica_Contig_4794_1_1).
- S-adenosyl-L-methionine + a [phospholipid]-palmitoleate => a [phospholipid]-8-(2-hexylcyclopropyl)octanoate + H+ + S-adenosyl-L-homocysteine in the cytosol. RXN1G01-65, encoded by (C_australica_Contig_5589_1_1) or (C_australica_Contig_10274_1_1) or (C_australica_Contig_8358_1_1) or (C_australica_Contig_2114_2_1 and C_australica_Contig_5589_1_1) or (C_australica_Contig_13201_1_1) or (C_australica_Contig_29_8_2).
- 6'-sialyllactose + H2O => lactose + N-acetylneuraminate in the cytosol. RXN1P3V-74, encoded by C_australica_Contig_3438_1_1.
- H+ [extracellular] + NADH [extracellular] + a plastoquinone [cytosol] => NAD+ [extracellular] + a plastoquinol [cytosol]. NAD(P)H dehydrogenase (quinone), encoded by (C_australica_Contig_344_11_1) or (C_australica_Contig_12934_2_1) or (C_australica_Contig_7452_1_1) or (C_australica_Contig_9386_1_1).
- 1-(long-chain acyl)-sn-glycerol 3-phosphate + NADP+ <=> H+ + a 1-long-chain acyl-glycerone 3-phosphate + NADPH in the cytosol. acylglycerone-phosphate reductase, encoded by (C_australica_Contig_22_41_3) or (C_australica_Contig_22_41_3 and C_australica_Contig_1296_2_2).
- 1,2-dipalmitoyl-sn-glycerol + CDP-choline => 1,2-dipalmitoyl-sn-glycero-3-phosphocholine + CMP + H+ in the cytosol. diacylglycerol cholinephosphotransferase, encoded by (C_australica_Contig_86_22_1) or (C_australica_Contig_164_3_2) or (C_australica_Contig_86_22_1 and C_australica_Contig_164_3_2) or (C_australica_Contig_1366_1_1) or (C_australica_Contig_857_7_2).
- 2-[(3'-methylsulfanyl)propyl]malate => 3-[(3'-methylsulfanyl)propyl]malate in the cytosol. 2-(3'-methylthio)propylmalate hydroxymutase, encoded by C_australica_Contig_584_6_1.
- 3-[(3'-methylsulfanyl)propyl]malate + NAD+ => 6-(methylsulfanyl)-2-oxohexanoate + CO2 + NADH in the cytosol. 3-(3'-methylthio)propylmalate oxidoreductase (decarboxylating), encoded by (C_australica_Contig_696_3_3) or (C_australica_Contig_9889_1_1 and C_australica_Contig_7231_2_1 and C_australica_Contig_696_3_3 and C_australica_Contig_20643_1_1).
- 2-[(4'-methylsulfanyl)butyl]malate => 3-[(4'-methylsulfanyl)butyl]malate in the cytosol. 2-(3'-methylthio)butylmalate hydroxymutase, encoded by C_australica_Contig_584_6_1.
- 3-[(4'-methylsulfanyl)butyl]malate + NAD+ => 7-(methylsulfanyl)-2-oxoheptanoate + CO2 + NADH in the cytosol. 3-(4'-methylthio)butylmalate oxidoreductase (decarboxylating), encoded by (C_australica_Contig_696_3_3) or (C_australica_Contig_9889_1_1 and C_australica_Contig_7231_2_1 and C_australica_Contig_696_3_3 and C_australica_Contig_20643_1_1).
- 2-[(5'-methylsulfanyl)pentyl]malate => 3-[(5'-methylsulfanyl)pentyl]malate in the cytosol. 2-(3'-methylthio)pentylmalate hydroxymutase, encoded by C_australica_Contig_584_6_1.
- 3-[(5'-methylsulfanyl)pentyl]malate + NAD+ => 8-(methylsulfanyl)-2-oxooctanoate + CO2 + NADH in the cytosol. 3-(5'-methylthio)pentylmalate oxidoreductase (decarboxylating), encoded by (C_australica_Contig_696_3_3) or (C_australica_Contig_9889_1_1 and C_australica_Contig_7231_2_1 and C_australica_Contig_696_3_3 and C_australica_Contig_20643_1_1).
- 2-[(6'-methylsulfanyl)hexyl]malate => 3-[(6'-methylsulfanyl)hexyl]malate in the cytosol. 2-(3'-methylthio)hexylmalate hydroxymutase, encoded by C_australica_Contig_584_6_1.
- 3-[(6'-methylsulfanyl)hexyl]malate + NAD+ => 9-(methylsulfanyl)-2-oxononanoate + CO2 + NADH in the cytosol. 3-(6'-methylthio)hexylmalate oxidoreductase (decarboxylating), encoded by (C_australica_Contig_696_3_3) or (C_australica_Contig_9889_1_1 and C_australica_Contig_7231_2_1 and C_australica_Contig_696_3_3 and C_australica_Contig_20643_1_1).
- 2-[(7'-methylsulfanyl)heptyl]malate => 3-[(7'-methylsulfanyl)heptyl]malate in the cytosol. 2-(3'-methylthio)heptylmalate hydroxymutase, encoded by C_australica_Contig_584_6_1.
- 3-[(7'-methylsulfanyl)heptyl]malate + NAD+ => 10-(methylsulfanyl)-2-oxodecanoate + CO2 + NADH in the cytosol. 3-(7'-methylthio)heptylmalate oxidoreductase (decarboxylating), encoded by (C_australica_Contig_696_3_3) or (C_australica_Contig_9889_1_1 and C_australica_Contig_7231_2_1 and C_australica_Contig_696_3_3 and C_australica_Contig_20643_1_1).
- dioxygen + an (S)-2-hydroxycarboxylate => hydrogen peroxide + a 2-oxo carboxylate in the cytosol. (S)-2-hydroxy-acid oxidase, encoded by (C_australica_Contig_1339_1_2) or (C_australica_Contig_1520_3_3) or (C_australica_Contig_8838_1_1) or (C_australica_Contig_10781_1_1) or (C_australica_Contig_5963_1_1) or (C_australica_Contig_20750_1_1) or (C_australica_Contig_15418_1_1).
- an S-alkyl-L-cysteine + H2O => an alkyl-thiol + pyruvate + ammonium in the cytosol. S-alkyl-L-cysteinase, encoded by (C_australica_Contig_951_3_3) or (C_australica_Contig_1235_3_6) or (C_australica_Contig_972_1_2) or (C_australica_Contig_8575_1_1 and C_australica_Contig_1852_3_1) or (C_australica_Contig_110_20_1 and C_australica_Contig_10583_1_1) or (C_australica_Contig_2704_2_1) or (C_australica_Contig_19802_1_1) or (C_australica_Contig_4755_1_1) or (C_australica_Contig_16908_1_1) or (C_australica_Contig_110_20_1).
- sepiapterin + H2O + H+ => xanthopterin-B2 + ammonium in the cytosol. Sepiapterin aminohydrolase, encoded by C_australica_Contig_9221_1_1.
- sepiapterin + NADPH + H+ => L-erythro-7,8-dihydrobiopterin + NADP+ in the cytosol. 7,8-Dihydrobiopterin:NADP+ oxidoreductase, encoded by C_australica_Contig_19_28_1.
- a sugar phosphate + H2O => a sugar + phosphate in the cytosol. sugar-phosphatase, encoded by (C_australica_Contig_789_11_1) or (C_australica_Contig_536_8_2) or (C_australica_Contig_824_4_6) or (C_australica_Contig_3_4_3) or (C_australica_Contig_252_12_1) or (C_australica_Contig_634_6_1) or (C_australica_Contig_119_13_6) or (C_australica_Contig_960_2_2) or (C_australica_Contig_960_2_1) or (C_australica_Contig_21274_1_1 and C_australica_Contig_4632_1_1) or (C_australica_Contig_5243_1_1) or (C_australica_Contig_8194_1_1 and C_australica_Contig_252_12_1 and C_australica_Contig_536_8_2 and C_australica_Contig_119_13_6) or (C_australica_Contig_78_4_2).